Fatty acid degradation - Novilysobacter luteus
KEGG pathway llz00071
Organism: Novilysobacter luteus (Prokaryotes > Bacteria > other Gammaproteobacteria > Novilysobacter)
Genes are placed on KEGG's reference pathway by orthology. The organism may not use every step.
Class: Metabolism > Lipid metabolism

beta-Oxidation (module M00087, complete in this genome):
1) Palmitoyl-CoA => trans-Hexadec-2-enoyl-CoA. Palmitoyl-CoA + FAD <=> trans-Hexadec-2-enoyl-CoA + FADH2 (R01279, EC 1.3.99.-). Catalysed by acyl-CoA dehydrogenase: fadE (LYB30171_00743).
2) trans-Hexadec-2-enoyl-CoA <=> (S)-3-Hydroxyhexadecanoyl-CoA. (S)-3-Hydroxyhexadecanoyl-CoA <=> trans-Hexadec-2-enoyl-CoA + H2O (R04738, EC 4.2.1.17). Catalysed by 3-hydroxyacyl-CoA dehydrogenase / enoyl-CoA hydratase / 3-hydroxybutyryl-CoA epimerase: fadJ_1 (LYB30171_00984).
3) (S)-3-Hydroxyhexadecanoyl-CoA <=> 3-Oxopalmitoyl-CoA. (S)-3-Hydroxyhexadecanoyl-CoA + NAD+ <=> 3-Oxopalmitoyl-CoA + NADH + H+ (R04737, EC 1.1.1.35). Catalysed by 3-hydroxyacyl-CoA dehydrogenase / enoyl-CoA hydratase / 3-hydroxybutyryl-CoA epimerase: fadJ_1; 3-hydroxyacyl-CoA dehydrogenase: fadN (LYB30171_01332).
4) 3-Oxopalmitoyl-CoA <=> Tetradecanoyl-CoA + Acetyl-CoA. Tetradecanoyl-CoA + Acetyl-CoA <=> CoA + 3-Oxopalmitoyl-CoA (R03991, EC 2.3.1.16). Catalysed by acetyl-CoA acyltransferase: fadA (LYB30171_01331).
5) Tetradecanoyl-CoA => trans-Tetradec-2-enoyl-CoA. Tetradecanoyl-CoA + FAD <=> trans-Tetradec-2-enoyl-CoA + FADH2 (R03990, EC 1.3.99.-). Catalysed by acyl-CoA dehydrogenase: fadE.
6) trans-Tetradec-2-enoyl-CoA <=> (S)-3-Hydroxytetradecanoyl-CoA. (S)-3-Hydroxytetradecanoyl-CoA <=> trans-Tetradec-2-enoyl-CoA + H2O (R04740, EC 4.2.1.17). Catalysed by 3-hydroxyacyl-CoA dehydrogenase / enoyl-CoA hydratase / 3-hydroxybutyryl-CoA epimerase: fadJ_1.
7) (S)-3-Hydroxytetradecanoyl-CoA <=> 3-Oxotetradecanoyl-CoA. (S)-3-Hydroxytetradecanoyl-CoA + NAD+ <=> 3-Oxotetradecanoyl-CoA + NADH (R04739, EC 1.1.1.35). Catalysed by 3-hydroxyacyl-CoA dehydrogenase / enoyl-CoA hydratase / 3-hydroxybutyryl-CoA epimerase: fadJ_1; 3-hydroxyacyl-CoA dehydrogenase: fadN.
8) 3-Oxotetradecanoyl-CoA <=> Lauroyl-CoA + Acetyl-CoA. Lauroyl-CoA + Acetyl-CoA <=> CoA + 3-Oxotetradecanoyl-CoA (R03858, EC 2.3.1.16). Catalysed by acetyl-CoA acyltransferase: fadA.
9) Lauroyl-CoA => 2-trans-Dodecenoyl-CoA. Lauroyl-CoA + FAD <=> 2-trans-Dodecenoyl-CoA + FADH2 (R03857, EC 1.3.99.-). Catalysed by acyl-CoA dehydrogenase: fadE.
10) 2-trans-Dodecenoyl-CoA <=> (S)-3-Hydroxydodecanoyl-CoA. (S)-3-Hydroxydodecanoyl-CoA <=> 2-trans-Dodecenoyl-CoA + H2O (R04170, EC 4.2.1.17). Catalysed by 3-hydroxyacyl-CoA dehydrogenase / enoyl-CoA hydratase / 3-hydroxybutyryl-CoA epimerase: fadJ_1.
11) (S)-3-Hydroxydodecanoyl-CoA <=> 3-Oxododecanoyl-CoA. (S)-3-Hydroxydodecanoyl-CoA + NAD+ <=> 3-Oxododecanoyl-CoA + NADH + H+ (R04741, EC 1.1.1.35). Catalysed by 3-hydroxyacyl-CoA dehydrogenase / enoyl-CoA hydratase / 3-hydroxybutyryl-CoA epimerase: fadJ_1; 3-hydroxyacyl-CoA dehydrogenase: fadN.
12) 3-Oxododecanoyl-CoA <=> Decanoyl-CoA + Acetyl-CoA. Decanoyl-CoA + Acetyl-CoA <=> CoA + 3-Oxododecanoyl-CoA (R04742, EC 2.3.1.16). Catalysed by acetyl-CoA acyltransferase: fadA.
13) Decanoyl-CoA => trans-Dec-2-enoyl-CoA. Decanoyl-CoA + FAD <=> trans-Dec-2-enoyl-CoA + FADH2 (R04754, EC 1.3.99.-). Catalysed by acyl-CoA dehydrogenase: fadE.
14) trans-Dec-2-enoyl-CoA <=> (S)-Hydroxydecanoyl-CoA. (S)-Hydroxydecanoyl-CoA <=> trans-Dec-2-enoyl-CoA + H2O (R04744, EC 4.2.1.17). Catalysed by 3-hydroxyacyl-CoA dehydrogenase / enoyl-CoA hydratase / 3-hydroxybutyryl-CoA epimerase: fadJ_1.
15) (S)-Hydroxydecanoyl-CoA <=> 3-Oxodecanoyl-CoA. (S)-Hydroxydecanoyl-CoA + NAD+ <=> 3-Oxodecanoyl-CoA + NADH + H+ (R04743, EC 1.1.1.35). Catalysed by 3-hydroxyacyl-CoA dehydrogenase: fadN.
16) 3-Oxodecanoyl-CoA <=> Octanoyl-CoA + Acetyl-CoA. Octanoyl-CoA + Acetyl-CoA <=> CoA + 3-Oxodecanoyl-CoA (R03778, EC 2.3.1.16). Catalysed by acetyl-CoA acyltransferase: fadA.
17) Octanoyl-CoA => trans-Oct-2-enoyl-CoA. Octanoyl-CoA + FAD <=> trans-Oct-2-enoyl-CoA + FADH2 (R03777, EC 1.3.99.-). Catalysed by acyl-CoA dehydrogenase: fadE.
18) trans-Oct-2-enoyl-CoA <=> (S)-3-Hydroxyoctanoyl-CoA. (S)-3-Hydroxyoctanoyl-CoA <=> trans-Oct-2-enoyl-CoA + H2O (R04746, EC 4.2.1.17). Catalysed by 3-hydroxyacyl-CoA dehydrogenase / enoyl-CoA hydratase / 3-hydroxybutyryl-CoA epimerase: fadJ_1.
19) (S)-3-Hydroxyoctanoyl-CoA <=> 3-Oxooctanoyl-CoA. (S)-3-Hydroxyoctanoyl-CoA + NAD+ <=> 3-Oxooctanoyl-CoA + NADH + H+ (R04745, EC 1.1.1.35). Catalysed by 3-hydroxyacyl-CoA dehydrogenase / enoyl-CoA hydratase / 3-hydroxybutyryl-CoA epimerase: fadJ_1; 3-hydroxyacyl-CoA dehydrogenase: fadN.
20) 3-Oxooctanoyl-CoA <=> Hexanoyl-CoA + Acetyl-CoA. Hexanoyl-CoA + Acetyl-CoA <=> CoA + 3-Oxooctanoyl-CoA (R04747, EC 2.3.1.16). Catalysed by acetyl-CoA acyltransferase: fadA.
21) Hexanoyl-CoA => trans-Hex-2-enoyl-CoA. Hexanoyl-CoA + FAD <=> trans-Hex-2-enoyl-CoA + FADH2 (R04751, EC 1.3.99.-). Catalysed by acyl-CoA dehydrogenase: fadE.
22) trans-Hex-2-enoyl-CoA <=> (S)-Hydroxyhexanoyl-CoA. (S)-Hydroxyhexanoyl-CoA <=> trans-Hex-2-enoyl-CoA + H2O (R04749, EC 4.2.1.17). Catalysed by 3-hydroxyacyl-CoA dehydrogenase / enoyl-CoA hydratase / 3-hydroxybutyryl-CoA epimerase: fadJ_1.
23) (S)-Hydroxyhexanoyl-CoA <=> 3-Oxohexanoyl-CoA. (S)-Hydroxyhexanoyl-CoA + NAD+ <=> 3-Oxohexanoyl-CoA + NADH + H+ (R04748, EC 1.1.1.35). Catalysed by 3-hydroxyacyl-CoA dehydrogenase / enoyl-CoA hydratase / 3-hydroxybutyryl-CoA epimerase: fadJ_1; 3-hydroxyacyl-CoA dehydrogenase: fadN.
24) 3-Oxohexanoyl-CoA <=> Butanoyl-CoA + Acetyl-CoA. Acetyl-CoA + Butanoyl-CoA <=> CoA + 3-Oxohexanoyl-CoA (R01177, EC 2.3.1.16, 2.3.1.9). Catalysed by acetyl-CoA C-acetyltransferase: thlA (LYB30171_01090), fadI (LYB30171_02559); acetyl-CoA acyltransferase: fadA.
25) Butanoyl-CoA => Crotonoyl-CoA. Butanoyl-CoA + FAD <=> FADH2 + Crotonoyl-CoA (R01175, EC 1.3.99.-). Catalysed by acyl-CoA dehydrogenase: fadE.
26) Crotonoyl-CoA <=> (S)-3-Hydroxybutanoyl-CoA. (S)-3-Hydroxybutanoyl-CoA <=> Crotonoyl-CoA + H2O (R03026, EC 4.2.1.17). Catalysed by 3-hydroxyacyl-CoA dehydrogenase / enoyl-CoA hydratase / 3-hydroxybutyryl-CoA epimerase: fadJ_1.
27) (S)-3-Hydroxybutanoyl-CoA <=> Acetoacetyl-CoA. (S)-3-Hydroxybutanoyl-CoA + NAD+ <=> Acetoacetyl-CoA + NADH + H+ (R01975, EC 1.1.1.35). Catalysed by 3-hydroxyacyl-CoA dehydrogenase / enoyl-CoA hydratase / 3-hydroxybutyryl-CoA epimerase: fadJ_1; 3-hydroxyacyl-CoA dehydrogenase: fadN.
28) Acetoacetyl-CoA <=> Acetyl-CoA. 2 Acetyl-CoA <=> CoA + Acetoacetyl-CoA (R00238, EC 2.3.1.16, 2.3.1.9). Catalysed by acetyl-CoA C-acetyltransferase: thlA, fadI; acetyl-CoA acyltransferase: fadA.

Further reactions:
* Hexadecanoic acid <=> Palmitoyl-CoA. ATP + Hexadecanoic acid + CoA <=> AMP + Palmitoyl-CoA + Diphosphate (R01280, EC 6.2.1.3). Catalysed by long-chain-fatty-acid---CoA ligase: fadD (LYB30171_01412).
* (S)-3-Hydroxybutanoyl-CoA <=> (R)-3-Hydroxybutanoyl-CoA (R03276, EC 5.1.2.3). Catalysed by 3-hydroxyacyl-CoA dehydrogenase / enoyl-CoA hydratase / 3-hydroxybutyryl-CoA epimerase: fadJ_1.
* Glutaryl-CoA => Crotonoyl-CoA. Glutaryl-CoA + FAD <=> FADH2 + Crotonoyl-CoA + CO2 (R02487, EC 1.3.8.6). Catalysed by glutaryl-CoA dehydrogenase: acdA_2 (LYB30171_01260).
* Primary alcohol <=> Aldehyde. Primary alcohol + NAD+ <=> Aldehyde + NADH + H+ (R00623, EC 1.1.1.1). Catalysed by S-(hydroxymethyl)glutathione dehydrogenase / alcohol dehydrogenase: frmA (LYB30171_00318).
* Aldehyde <=> Fatty acid. Aldehyde + NAD+ + H2O <=> Fatty acid + NADH + H+ (R00631, EC 1.2.1.3). Catalysed by aldehyde dehydrogenase (NAD+): aldH1 (LYB30171_01543).

Modules complete in this genome:
* beta-Oxidation, acyl-CoA synthesis (M00086)
* beta-Oxidation (M00087)
